A KEGG organism pathway
Organism: Fusarium verticillioides (Eukaryotes > Fungi > Ascomycetes > Sordariomycetes)
Projected from a reference pathway through KEGG orthologs, so not all of it need apply to this organism.

[Reaction sequence 1]
(1) Propanoyl-CoA <=> Propenoyl-CoA. Propanoyl-CoA + Oxygen <=> Propenoyl-CoA + Hydrogen peroxide (R12356, EC 1.3.3.6). Catalysed by acyl-CoA oxidase: FVEG_11982.
(2) Propenoyl-CoA <=> 3-Hydroxypropionyl-CoA. 3-Hydroxypropionyl-CoA <=> Propenoyl-CoA + H2O (R03045, EC 4.2.1.17, 4.2.1.-). Catalysed by enoyl-CoA hydratase: FVEG_05289, FVEG_07774, FVEG_08517, FVEG_11842; multifunctional beta-oxidation protein: FVEG_04199, FVEG_14121.
(3) 3-Hydroxypropionyl-CoA <=> 3-Hydroxypropanoate. 3-Hydroxypropanoate + CoA <=> 3-Hydroxypropionyl-CoA + H2O (R03158, EC 3.1.2.4). Catalysed by 3-hydroxyisobutyryl-CoA hydrolase: FVEG_08161.
(4) 3-Hydroxypropanoate <=> 3-Oxopropanoate. 3-Hydroxypropanoate + NAD+ <=> 3-Oxopropanoate + NADH + H+ (R01608, EC 1.1.1.59). Catalysed by 3-hydroxyisobutyrate/3-hydroxypropionate dehydrogenase: FVEG_06255.
(5) 3-Oxopropanoate => Acetyl-CoA. 3-Oxopropanoate + CoA + NAD+ <=> Acetyl-CoA + CO2 + NADH + H+ (R00705, EC 1.2.1.18, 1.2.1.27). Catalysed by malonate-semialdehyde dehydrogenase (acetylating) / methylmalonate-semialdehyde dehydrogenase: FVEG_00948, FVEG_07679. Alternatively: 3-Oxopropanoate + CoA + NADP+ <=> Acetyl-CoA + CO2 + NADPH + H+ (R00706, EC 1.2.1.18). Catalysed by malonate-semialdehyde dehydrogenase (acetylating) / methylmalonate-semialdehyde dehydrogenase: FVEG_00948, FVEG_07679.

[Further reactions]
* beta-Alanine <=> 3-Oxopropanoate. beta-Alanine + 2-Oxoglutarate <=> 3-Oxopropanoate + L-Glutamate (R00908, EC 2.6.1.19). Catalysed by 4-aminobutyrate aminotransferase / (S)-3-amino-2-methylpropionate transaminase: FVEG_05239, FVEG_06940.
* beta-Alanine => Pantothenate. ATP + (R)-Pantoate + beta-Alanine <=> AMP + Diphosphate + Pantothenate (R02473, EC 6.3.2.1). Catalysed by pantoate--beta-alanine ligase: FVEG_10375.
* L-Aspartate => beta-Alanine. L-Aspartate <=> beta-Alanine + CO2 (R00489, EC 4.1.1.15). Catalysed by glutamate decarboxylase: FVEG_08157, FVEG_09655, FVEG_14028.
* 5,6-Dihydrouracil <=> 3-Ureidopropionate. 5,6-Dihydrouracil + H2O <=> 3-Ureidopropionate (R02269, EC 3.5.2.2). Catalysed by dihydropyrimidinase: FVEG_07765, FVEG_07767.
* Spermine => Spermidine + 3-Aminopropanal. Spermine + Oxygen + H2O <=> Spermidine + 3-Aminopropanal + Hydrogen peroxide (R09076, EC 1.5.3.16, 1.5.3.17). Catalysed by polyamine oxidase: FVEG_10907, FVEG_11714, FVEG_12823; polyamine oxidase: FVEG_09930.
* 3-Aminopropanal => beta-Alanine. 3-Aminopropanal + NAD+ + H2O <=> beta-Alanine + NADH + H+ (R00904, EC 1.2.1.3). Catalysed by aldehyde dehydrogenase (NAD+): FVEG_00151, FVEG_00585, FVEG_00853, FVEG_01702, FVEG_04346, FVEG_04396, FVEG_06508, FVEG_07427, FVEG_09411, FVEG_10377, FVEG_11973, FVEG_13243.
* Spermidine => 1,3-Diaminopropane + 4-Aminobutyraldehyde. Spermidine + Oxygen + H2O <=> 1,3-Diaminopropane + 4-Aminobutyraldehyde + Hydrogen peroxide (R01914, EC 1.5.3.14). Catalysed by polyamine oxidase: FVEG_10907, FVEG_11714, FVEG_12823.
* 4-Aminobutyraldehyde => 4-Aminobutanoate. 4-Aminobutyraldehyde + NAD+ + H2O <=> 4-Aminobutanoate + NADH + H+ (R02549, EC 1.2.1.3). Catalysed by aldehyde dehydrogenase (NAD+): FVEG_00151, FVEG_00585, FVEG_00853, FVEG_01702, FVEG_04346, FVEG_04396, FVEG_06508, FVEG_07427, FVEG_09411, FVEG_10377, FVEG_11973, FVEG_13243.
* 1,3-Diaminopropane => 3-Aminopropanal. 1,3-Diaminopropane + Oxygen + H2O <=> 3-Aminopropanal + Ammonia + Hydrogen peroxide (R03139, EC 1.4.3.21). Catalysed by primary-amine oxidase: FVEG_04368, FVEG_08565, FVEG_09371, FVEG_10879, FVEG_11764, FVEG_11971, FVEG_12223, FVEG_13749, FVEG_15472.
* Spermidine => 3-Aminopropanal. Spermidine + Oxygen + H2O <=> Putrescine + 3-Aminopropanal + Hydrogen peroxide (R09077, EC 1.5.3.17). Catalysed by polyamine oxidase: FVEG_09930.

[Compounds on the reference map, across all species]
Acetyl-CoA; L-Aspartate; Malonyl-CoA; beta-Alanine; Propanoyl-CoA; Uracil; L-Histidine; 3-Oxopropanoate; Spermidine; 4-Aminobutanoate; Malonate; Carnosine; 5,6-Dihydrouracil; 4-Aminobutyraldehyde; Spermine; Propynoate; Pantothenate; Propenoyl-CoA; 1,3-Diaminopropane; 3-Hydroxypropanoate; N-Acetyl-beta-alanine; beta-Alanyl-N(pi)-methyl-L-histidine; beta-Alanyl-CoA; 3-Ureidopropionate; D-4'-Phosphopantothenate; Quinolinate; beta-Alanyl-L-arginine; beta-Alanyl-L-lysine; 3-Aminopropanal; 3-Hydroxypropionyl-CoA; beta-Nitropropanoate; 3-Aminopropiononitrile

Name of this pathway: beta-Alanine metabolism - Fusarium verticillioides
KEGG pathway fvr00410
Class: Metabolism > Metabolism of other amino acids

[Modules complete in this genome]
* Malonate semialdehyde pathway, propanoyl-CoA => acetyl-CoA (M00013)

[Related pathways]
* Fatty acid biosynthesis; Pyrimidine metabolism; Alanine, aspartate and glutamate metabolism; Arginine and proline metabolism; Cyanoamino acid metabolism; Propanoate metabolism; Pantothenate and CoA biosynthesis
